# Lipoic acid metabolism - Actinotignum timonense
KEGG pathway atim00785
Organism: Actinotignum timonense (Prokaryotes > Bacteria > Actinomycetota > Actinotignum)
The steps and any description are KEGG's general ones. This genome's genes are matched to them by orthology.
Class: Metabolism > Metabolism of cofactors and vitamins

[Pyruvate oxidation, pyruvate => acetyl-CoA (module M00307, complete in this genome)]
1) Pyruvate + Thiamin diphosphate => 2-(alpha-Hydroxyethyl)thiamine diphosphate. Pyruvate + Thiamin diphosphate <=> 2-(alpha-Hydroxyethyl)thiamine diphosphate + CO2 (R00014, EC 1.2.4.1). Catalysed by pyruvate dehydrogenase E1 component: aceE (CYJ17_0007810).
2) 2-(alpha-Hydroxyethyl)thiamine diphosphate + Enzyme N6-(lipoyl)lysine <=> [Dihydrolipoyllysine-residue acetyltransferase] S-acetyldihydrolipoyllysine + Thiamin diphosphate (R03270, EC 1.2.4.1). Catalysed by pyruvate dehydrogenase E1 component: aceE.
3) [Dihydrolipoyllysine-residue acetyltransferase] S-acetyldihydrolipoyllysine => Acetyl-CoA + Enzyme N6-(dihydrolipoyl)lysine. Acetyl-CoA + Enzyme N6-(dihydrolipoyl)lysine <=> CoA + [Dihydrolipoyllysine-residue acetyltransferase] S-acetyldihydrolipoyllysine (R02569, EC 2.3.1.12). Catalysed by pyruvate dehydrogenase E2 component (dihydrolipoyllysine-residue acetyltransferase): sucB (CYJ17_0007720).
  Alternative to steps 1-3: Pyruvate => Acetyl-CoA. Pyruvate + CoA + NAD+ <=> Acetyl-CoA + CO2 + NADH + H+ (R00209, EC 1.2.1.104). Catalysed by pyruvate dehydrogenase E1 component: aceE; dihydrolipoyl dehydrogenase: lpdA (CYJ17_0007715); pyruvate dehydrogenase E2 component (dihydrolipoyllysine-residue acetyltransferase): sucB.
4) Enzyme N6-(dihydrolipoyl)lysine <=> Enzyme N6-(lipoyl)lysine. Enzyme N6-(dihydrolipoyl)lysine + NAD+ <=> Enzyme N6-(lipoyl)lysine + NADH + H+ (R07618, EC 1.8.1.4). Catalysed by dihydrolipoyl dehydrogenase: lpdA.

[Further reactions]
  Dihydrolipoylprotein <=> Lipoylprotein. Dihydrolipoylprotein + NAD+ <=> Lipoylprotein + NADH + H+ (R03815, EC 1.8.1.4). Catalysed by dihydrolipoyl dehydrogenase: lpdA.
  (R)-Lipoate => Lipoyl-AMP. ATP + (R)-Lipoate <=> Diphosphate + Lipoyl-AMP (R07770, EC 6.3.1.20). Catalysed by lipoate---protein ligase: CYJ17_0008880.
  Octanoic acid => [Lipoyl-carrier protein E2]-N6-octanoyl-L-lysine. ATP + Octanoic acid + Lipoyl-carrier protein E2 <=> [Lipoyl-carrier protein E2]-N6-octanoyl-L-lysine + AMP + Diphosphate (R12429, EC 6.3.1.20). Catalysed by lipoate---protein ligase: CYJ17_0008880.
  (R)-Lipoate => Lipoylprotein. ATP + (R)-Lipoate + Glycine cleavage system H <=> Lipoylprotein + AMP + Diphosphate (R12433, EC 6.3.1.20). Catalysed by lipoate---protein ligase: CYJ17_0008880.
  Dihydrolipoate => Dihydrolipoyl-AMP. ATP + Dihydrolipoate <=> Dihydrolipoyl-AMP + Diphosphate (R12434). Catalysed by lipoate---protein ligase: CYJ17_0008880.
  (R)-Lipoate => Enzyme N6-(lipoyl)lysine. ATP + (R)-Lipoate + Lipoyl-carrier protein E2 <=> Enzyme N6-(lipoyl)lysine + AMP + Diphosphate (R12449, EC 6.3.1.20). Catalysed by lipoate---protein ligase: CYJ17_0008880.

[Modules complete in this genome]
  Pyruvate oxidation, pyruvate => acetyl-CoA (M00307)
